Fatty acid biosynthesis in Pyruvatibacter mobilis

Class: Lipid metabolism. Proteins placed by automatic annotation (unreviewed entries).

Member: enoyl-[acyl-carrier-protein] reductase (NADH) (EC 1.3.1.9). Genes: fabI (GTQ45_04845, A0A845Q8Z6), fabI (GTQ45_10460, A0A845QCJ9)
  a 2,3-saturated acyl-[ACP] + NAD(+) = a (2E)-enoyl-[ACP] + NADH + H(+) [RHEA:10240]
Member: beta-ketoacyl-[acyl-carrier-protein] synthase III (EC 2.3.1.180). Genes: fabH (GTQ45_08880, A0A845QBJ2)
  malonyl-[ACP] + acetyl-CoA + H(+) = 3-oxobutanoyl-[ACP] + CO2 + CoA [RHEA:12080]
Member: 3-hydroxyacyl-[acyl-carrier-protein] dehydratase (EC 4.2.1.59). Genes: fabA (GTQ45_04835, A0A845QA45)
  a (3R)-hydroxyacyl-[ACP] = a (2E)-enoyl-[ACP] + H2O [RHEA:13097]
Member: 3-oxoacyl-[acyl-carrier-protein] reductase (EC 1.1.1.100). Genes: fabG (GTQ45_07210, A0A845QAW6)
  a (3R)-hydroxyacyl-[ACP] + NADP(+) = a 3-oxoacyl-[ACP] + NADPH + H(+) [RHEA:17397]
Member: beta-ketoacyl-[acyl-carrier-protein] synthase I (EC 2.3.1.41); beta-ketoacyl-[acyl-carrier-protein] synthase II (EC 2.3.1.179). Genes: fabF (GTQ45_07220, A0A845QBV4)
  a fatty acyl-[ACP] + malonyl-[ACP] + H(+) = a 3-oxoacyl-[ACP] + holo-[ACP] + CO2 [RHEA:22836]
  (9Z)-hexadecenoyl-[ACP] + malonyl-[ACP] + H(+) = 3-oxo-(11Z)-octadecenoyl-[ACP] + holo-[ACP] + CO2 [RHEA:55040]
Other members. Genes: accB (GTQ45_07390, A0A845QA80), acpP (GTQ45_07215, A0A845QBI3)
